# Amino sugar and nucleotide sugar metabolism - Luteimonas granuli
KEGG pathway lug00520
Organism: Luteimonas granuli (Prokaryotes > Bacteria > other Gammaproteobacteria > Luteimonas)
Genes are placed on KEGG's reference pathway by orthology. The organism may not use every step.
Only part of this genome's gene assignments is listed here.
Class: Metabolism > Glycan biosynthesis and metabolism

[UDP-GlcNAc biosynthesis, prokaryotes, Fru-6P => UDP-GlcNAc (module M00909, complete in this genome)]
Step 1: D-Fructose 6-phosphate => D-Glucosamine 6-phosphate. L-Glutamine + D-Fructose 6-phosphate <=> L-Glutamate + D-Glucosamine 6-phosphate (R00768, EC 2.6.1.16). Catalysed by glutamine---fructose-6-phosphate transaminase (isomerizing): glmS (FPZ22_05840).
Step 2: D-Glucosamine 6-phosphate <=> alpha-D-Glucosamine 1-phosphate. alpha-D-Glucosamine 1-phosphate <=> D-Glucosamine 6-phosphate (R02060, EC 5.4.2.10). Catalysed by phosphoglucosamine mutase: glmM (FPZ22_12770).
Step 3: alpha-D-Glucosamine 1-phosphate => N-Acetyl-alpha-D-glucosamine 1-phosphate. Acetyl-CoA + alpha-D-Glucosamine 1-phosphate <=> CoA + N-Acetyl-alpha-D-glucosamine 1-phosphate (R05332, EC 2.3.1.157). Catalysed by bifunctional UDP-N-acetylglucosamine pyrophosphorylase / glucosamine-1-phosphate N-acetyltransferase: glmU (FPZ22_05915).
Step 4: N-Acetyl-alpha-D-glucosamine 1-phosphate => UDP-N-acetyl-alpha-D-glucosamine. UTP + N-Acetyl-alpha-D-glucosamine 1-phosphate <=> Diphosphate + UDP-N-acetyl-alpha-D-glucosamine (R00416, EC 2.7.7.23). Catalysed by bifunctional UDP-N-acetylglucosamine pyrophosphorylase / glucosamine-1-phosphate N-acetyltransferase: glmU.

[UDP-MurNAc biosynthesis, anhMurNAc => UDP-MurNAc (module M00996, complete in this genome)]
Step 1: 1,6-Anhydro-N-acetyl-beta-muramate => N-Acetylmuramic acid 6-phosphate. Reaction R12755.
Step 2: N-Acetylmuramic acid 6-phosphate => N-Acetylmuramate. N-Acetylmuramic acid 6-phosphate + H2O <=> N-Acetylmuramate + Orthophosphate (R11785, EC 3.1.3.105). Catalysed by N-acetyl-D-muramate 6-phosphate phosphatase: gph (FPZ22_11835).
Step 3: N-Acetylmuramate => N-Acetylmuramic acid alpha-1-phosphate. N-Acetylmuramate + ATP <=> N-Acetylmuramic acid alpha-1-phosphate + ADP (R11024, EC 2.7.1.221). Catalysed by N-acetylmuramate 1-kinase: FPZ22_04250.
Step 4: N-Acetylmuramic acid alpha-1-phosphate => UDP-N-acetylmuramate. N-Acetylmuramic acid alpha-1-phosphate + UTP <=> UDP-N-acetylmuramate + Diphosphate (R11025, EC 2.7.7.99). Catalysed by N-acetyl-alpha-D-muramate 1-phosphate uridylyltransferase: FPZ22_04255.

[GDP-Man biosynthesis, Fru-6P => GDP-Man (module M01000, complete in this genome)]
Step 1: D-Fructose 6-phosphate <=> D-Mannose 6-phosphate. D-Mannose 6-phosphate <=> D-Fructose 6-phosphate (R00772, EC 5.3.1.8). Catalysed by mannose-1-phosphate guanylyltransferase / mannose-6-phosphate isomerase: FPZ22_04245.
Step 2: D-Mannose 6-phosphate <=> D-Mannose 1-phosphate (R01818, EC 5.4.2.8). Catalysed by phosphomannomutase / phosphoglucomutase: FPZ22_06590.
Step 3: D-Mannose 1-phosphate <=> GDP-mannose. GTP + D-Mannose 1-phosphate <=> Diphosphate + GDP-mannose (R00885, EC 2.7.7.13). Catalysed by mannose-1-phosphate guanylyltransferase / mannose-6-phosphate isomerase: FPZ22_04245.

[UDP-GlcA/GalA biosynthesis, UDP-Glc => UDP-GlcA => UDP-GalA (module M00999, complete in this genome)]
Step 1: UDP-glucose => UDP-glucuronate. UDP-glucose + H2O + 2 NAD+ <=> UDP-glucuronate + 2 NADH + 2 H+ (R00286, EC 1.1.1.22). Catalysed by UDPglucose 6-dehydrogenase: FPZ22_13295.
Step 2: UDP-glucuronate <=> UDP-D-galacturonate (R01385, EC 5.1.3.6). Catalysed by UDP-glucuronate 4-epimerase: FPZ22_02155.

[UDP-Glc biosynthesis, Glc => UDP-Glc (module M00549, partly present)]
Step 1: alpha-D-Glucose => alpha-D-Glucose 6-phosphate. ATP + alpha-D-Glucose <=> ADP + alpha-D-Glucose 6-phosphate (R01786, EC 2.7.1.2). Catalysed by glucokinase: FPZ22_08225.
Step 2: alpha-D-Glucose 6-phosphate <=> D-Glucose 1-phosphate. D-Glucose 1-phosphate <=> alpha-D-Glucose 6-phosphate (R00959, EC 5.4.2.2). Catalysed by phosphomannomutase / phosphoglucomutase: FPZ22_06590.
Step 3: D-Glucose 1-phosphate <=> UDP-glucose. Reaction R00289.

[Further reactions]
- UDP-N-acetyl-alpha-D-glucosamine => UDP-N-acetyl-3-(1-carboxyvinyl)-D-glucosamine. Phosphoenolpyruvate + UDP-N-acetyl-alpha-D-glucosamine <=> UDP-N-acetyl-3-(1-carboxyvinyl)-D-glucosamine + Orthophosphate (R00660, EC 2.5.1.7). Catalysed by UDP-N-acetylglucosamine 1-carboxyvinyltransferase: murA (FPZ22_04380).
- UDP-glucose <=> UDP-alpha-D-galactose (R00291, EC 5.1.3.2). Catalysed by UDP-glucose 4-epimerase: galE (FPZ22_02630).
- N-Acetyl-D-glucosamine => N-Acetyl-alpha-D-glucosamine 1-phosphate. N-Acetyl-D-glucosamine + ATP <=> N-Acetyl-alpha-D-glucosamine 1-phosphate + ADP (R08968, EC 2.7.1.162, 2.7.1.-). Catalysed by N-acetylmuramate 1-kinase: FPZ22_04250.
- D-Glucose 1-phosphate => dTDP-glucose. dTTP + D-Glucose 1-phosphate <=> Diphosphate + dTDP-glucose (R02328, EC 2.7.7.24). Catalysed by glucose-1-phosphate thymidylyltransferase: rfbA (FPZ22_04105).

[Modules complete in this genome]
- UDP-GlcNAc biosynthesis, prokaryotes, Fru-6P => UDP-GlcNAc (M00909)
- UDP-GlcA/GalA biosynthesis, UDP-Glc => UDP-GlcA => UDP-GalA (M00999)
- UDP-MurNAc biosynthesis, anhMurNAc => UDP-MurNAc (M00996)
- GDP-Man biosynthesis, Fru-6P => GDP-Man (M01000)
